Organism: Aliiruegeria lutimaris. Proteins placed by automatic annotation (unreviewed entries).

Other members. Genes: SAMN04488026_102536 (A0A1G8X170)

Pathway: L-phenylalanine degradation (amino-acid degradation) in Aliiruegeria lutimaris.
